Organism: Anopheles coluzzii. Proteins placed by automatic annotation (unreviewed entries).

Member: purine-nucleoside phosphorylase (EC 2.4.2.1). Genes: ACON005945 (A0A0D3QDQ1), ACON005944 (A0A6E8VNE1)
  inosine + phosphate = alpha-D-ribose 1-phosphate + hypoxanthine [RHEA:27646]
  guanosine + phosphate = alpha-D-ribose 1-phosphate + guanine [RHEA:13233]
  2'-deoxyguanosine + phosphate = 2-deoxy-alpha-D-ribose 1-phosphate + guanine [RHEA:27738]
  2'-deoxyinosine + phosphate = 2-deoxy-alpha-D-ribose 1-phosphate + hypoxanthine [RHEA:27750]

Pathway: purine nucleoside salvage (purine metabolism) in Anopheles coluzzii.
